Organism: Ostreococcus lucimarinus

Inferred computationally, by protein orthology, from the curated rice pathway; names of forms and residue numbers follow that pathway's proteins.

Steps in order:

Reaction 1: aspartate kinase
Inputs: L-Asp + ATP
Outputs: L-aspartyl-4-phosphate + ADP
Location: cytosol
Catalyst: OSTLU_44504, aspartate kinase activity (EC 2.7.2.4)
Where:
  L-Asp = L-aspartate(1-)
  L-aspartyl-4-phosphate = 4-phospho-L-aspartic acid
Leads to: step 2
Leads on, in another pathway, to: aspartate-semialdehyde dehydrogenase plastidic

Reaction 2: aspartate-semialdehyde dehydrogenase
Inputs: L-aspartyl-4-phosphate + NADPH + H+
Outputs: L-aspartate-semialdehyde + NADP+ + Pi
Location: cytosol
Catalyst: OSTLU_28856, aspartate-semialdehyde dehydrogenase (NADP+) activity (EC 1.2.1.11)
Where:
  L-aspartate-semialdehyde = L-aspartic 4-semialdehyde
Leads on, in another pathway, to: dihydrodipicolinate synthase

Participating genes (2): OSTLU_28856, OSTLU_44504

Name of the pathway: Homoserine biosynthesis
Plant Reactome R-OLU-1119295; GO: L-homoserine biosynthetic process (GO:0009090)

Parent pathway: Amino acid biosynthesis